Organism: Veronia nyctiphanis. Proteins placed by automatic annotation (unreviewed entries).

Sub-pathway: adenosylcobalamin from cob(II)yrinate a,c-diamide
Step 2 of 7: corrinoid adenosyltransferase (EC 2.5.1.17). Genes: cobO (CS022_07740, A0A4Q0YRA3)
  2 cob(II)yrinate a,c diamide + reduced [electron-transfer flavoprotein] + 2 ATP = 2 adenosylcob(III)yrinate a,c-diamide + 2 triphosphate + oxidized [electron-transfer flavoprotein] + 3 H(+) [RHEA:11528]
  2 cob(II)alamin + reduced [electron-transfer flavoprotein] + 2 ATP = 2 adenosylcob(III)alamin + 2 triphosphate + oxidized [electron-transfer flavoprotein] + 3 H(+) [RHEA:28671]

Not placed at a step:
Other members. Genes: cobQ (CS022_19810, A0A4Q0YPC2), CS022_07030 (A0A4Q0YRG2)

Pathway: adenosylcobalamin biosynthesis (cofactor biosynthesis) in Veronia nyctiphanis.
